Glycolysis in Amycolatopsis pithecellobii

Class: Carbohydrate degradation. Proteins placed by automatic annotation (unreviewed entries).

Sub-pathway: D-glyceraldehyde 3-phosphate and glycerone phosphate from D-glucose
Step 2 of 4: glucose-6-phosphate isomerase (EC 5.3.1.9). Genes: pgi (GKO32_18120, A0A6N7YVD6)
  alpha-D-glucose 6-phosphate = beta-D-fructose 6-phosphate [RHEA:11816]
Step 3 of 4: diphosphate--fructose-6-phosphate 1-phosphotransferase (EC 2.7.1.90). Genes: pfp (GKO32_05795, A0A6N7Z1P2)
  beta-D-fructose 6-phosphate + diphosphate = beta-D-fructose 1,6-bisphosphate + phosphate + H(+) [RHEA:13613]
Step 4 of 4: fructose-bisphosphate aldolase (EC 4.1.2.13). Genes: fbaA (GKO32_27460, A0A6N7Z912)
  beta-D-fructose 1,6-bisphosphate = D-glyceraldehyde 3-phosphate + dihydroxyacetone phosphate [RHEA:14729]

Sub-pathway: D-glyceraldehyde 3-phosphate from glycerone phosphate
Step 1 of 1: triose-phosphate isomerase (EC 5.3.1.1). Genes: tpiA (GKO32_18155, A0A6N7YS83)
  D-glyceraldehyde 3-phosphate = dihydroxyacetone phosphate [RHEA:18585]

Sub-pathway: pyruvate from D-glyceraldehyde 3-phosphate
Step 2 of 5: phosphoglycerate kinase (EC 2.7.2.3). Genes: pgk (GKO32_18160, A0A6N7Z7G6)
  (2R)-3-phosphoglycerate + ATP = (2R)-3-phospho-glyceroyl phosphate + ADP [RHEA:14801]
Step 3 of 5: phosphoglycerate mutase (2,3-diphosphoglycerate-dependent) (EC 5.4.2.11); phosphoglycerate mutase (2,3-diphosphoglycerate-independent) (EC 5.4.2.12). Genes: gpmA (GKO32_22450, A0A6N7YUG8)
  (2R)-2-phosphoglycerate = (2R)-3-phosphoglycerate [RHEA:15901]
Step 4 of 5: phosphopyruvate hydratase (EC 4.2.1.11). Genes: eno (GKO32_12650, A0A6N7Z3U4)
  (2R)-2-phosphoglycerate = phosphoenolpyruvate + H2O [RHEA:10164]
Step 5 of 5: pyruvate kinase (EC 2.7.1.40). Genes: pyk (GKO32_05775, A0A6N7Z1F0)
  pyruvate + ATP = phosphoenolpyruvate + ADP + H(+) [RHEA:18157]
